A KEGG organism pathway
Organism: Saccharomonospora viridis (Prokaryotes > Bacteria > Actinomycetota > Saccharomonospora)
Projected from a reference pathway through KEGG orthologs, so not all of it need apply to this organism.

Reactions:
* di-trans,poly-cis-Undecaprenyl diphosphate => di-trans,poly-cis-Undecaprenyl phosphate. di-trans,poly-cis-Undecaprenyl diphosphate + H2O <=> di-trans,poly-cis-Undecaprenyl phosphate + Orthophosphate (R05627, EC 3.6.1.27). Catalysed by undecaprenyl-diphosphatase: Svir_20010.
* UDP-N-acetyl-D-glucosamine + di-trans,poly-cis-Undecaprenyl phosphate => N-Acetyl-alpha-D-glucosaminyl-diphospho-ditrans,octacis-undecaprenol. UDP-N-acetyl-D-glucosamine + di-trans,poly-cis-Undecaprenyl phosphate <=> N-Acetyl-alpha-D-glucosaminyl-diphospho-ditrans,octacis-undecaprenol + UMP (R12859, EC 2.7.8.33). Catalysed by UDP-GlcNAc:undecaprenyl-phosphate/decaprenyl-phosphate GlcNAc-1-phosphate transferase: Svir_29630.

The pathway described above: Teichoic acid biosynthesis - Saccharomonospora viridis
KEGG pathway svi00552
Class: Metabolism > Glycan biosynthesis and metabolism

Teichoic acids (TAs) are a class of cell surface glycopolymers found in the cell wall of Gram-positive bacteria. They are anionic polymers consisting of glycerol phosphate (GroP) or ribitol phosphate (RboP) repeat units linked by phosphodiester bonds. There are two types of teichoic acids: wall teichoic acid (WTA), which is attached to peptidoglycan by a disaccharide linkage unit, and lipoteichoic acid (LTA), which is attached to the plasma membrane by the Glc-DAG anchor. The repat units of both WTA and LTA may further be modified by glycosyl residues and/or D-alanine esters, generating structural variations.
